Pathway: Acarbose and validamycin biosynthesis - Xanthomonas oryzae pv. oryzicola BLS256
KEGG pathway xor00525
Organism: Xanthomonas oryzae pv. oryzicola BLS256 (Prokaryotes > Bacteria > other Gammaproteobacteria > Xanthomonas)
The steps and any description are KEGG's general ones. This genome's genes are matched to them by orthology.
Class: Metabolism > Biosynthesis of other secondary metabolites

## Reactions
- D-Glucose 1-phosphate => dTDP-glucose. dTTP + D-Glucose 1-phosphate <=> Diphosphate + dTDP-glucose (R02328, EC 2.7.7.24). Catalysed by glucose-1-phosphate thymidylyltransferase: rfbA (XOC_3845).
- dTDP-glucose => dTDP-4-oxo-6-deoxy-D-glucose. dTDP-glucose <=> dTDP-4-oxo-6-deoxy-D-glucose + H2O (R06513, EC 4.2.1.46). Catalysed by dTDP-glucose 4,6-dehydratase: rfbB (XOC_3846).
